# RNA processing > organelle machinery > post-transcriptional gene expression regulation > mitochondrial transcript stability factor (MTSF1)

Organism: Selaginella moellendorffii
Source: MapMan bin assignment (PLAZA 5.0)

Genes assigned to this bin (1):
- SMO169G0193

Identifier: 16.11.5.7
Parent bin: RNA processing > organelle machinery > post-transcriptional gene expression regulation
